TCA cycle in Nocardiopsis lucentensis DSM 44048
Subsystem of EMBL GEMs Nocardiopsis lucentensis DSM 44048, a genome-scale metabolic model of Nocardiopsis lucentensis DSM 44048. It holds 4 reactions and 5 genes.
The model file names no subsystems; reactions are grouped by the subsystem or pathway that their identifiers have in BiGG, VMH, KEGG or MetaCyc, so a group may be only a fragment of its pathway.

1. 2-oxoglutarate synthase (rev), EC 1.2.7.3
   2-Oxoglutarate + CoA + H+ + Oxidized ferredoxin -> CO2 + Succinyl-CoA + Reduced ferredoxin  (cytosol)

2. Pyruvate carboxylase, EC 6.4.1.1
   ATP + Bicarbonate + Pyruvate -> ADP + H+ + Oxaloacetate + Phosphate  (cytosol)
   Genes: WP_017598331.1 or WP_083924125.1

3. Pyruvate dehydrogenase (dihydrolipoamide dehydrogenase) reversible, EC 1.8.1.4
   NAD+ + Dihydrolipoamide -> H+ + NADH + Lipoamide  (cytosol)
   Genes: WP_017601969.1 or (WP_017597055.1 and WP_017598896.1)

4. Oxoglutarate dehydrogenase (lipoamide), EC 1.2.4.2
   2-Oxoglutarate + H+ + Lipoamide <-> CO2 + S Succinyldihydrolipoamide  (cytosol)

Genes: WP_017598331.1, WP_083924125.1, WP_017601969.1, WP_017597055.1, WP_017598896.1